Cell wall organisation > cutin and suberin > cutin polyester biosynthesis
Chenopodium quinoa, MapMan bin assignment (PLAZA 5.0)

Identifier: 21.9.5
Parent bin: Cell wall organisation > cutin and suberin
Child terms with annotated genes: Cell wall organisation > cutin and suberin > cutin polyester biosynthesis > lysophospholipase (BDG) (3); Cell wall organisation > cutin and suberin > cutin polyester biosynthesis > cutin synthase (CD) (4); Cell wall organisation > cutin and suberin > cutin polyester biosynthesis > cutin synthase (DCR) (2)

Cell wall organisation > cutin and suberin > cutin polyester biosynthesis > lysophospholipase (BDG) (3):
AUR62007061 LOC110700102 LOC110722775

Cell wall organisation > cutin and suberin > cutin polyester biosynthesis > cutin synthase (CD) (4):
LOC110736038, LOC110701533, LOC110689657, LOC110728069

Cell wall organisation > cutin and suberin > cutin polyester biosynthesis > cutin synthase (DCR) (2):
- LOC110693841 (BAHD acyltransferase DCR-like)
- LOC110729620 (BAHD acyltransferase DCR-like)
